7-cyano-7-deazaguanine biosynthesis in Pseudoduganella lurida

Class: Purine metabolism. Proteins placed by automatic annotation (unreviewed entries).

Member: 6-carboxytetrahydropterin synthase (EC 4.1.2.50). Genes: IP91_00249 (A0A562RJT2)
  7,8-dihydroneopterin 3'-triphosphate + H2O = 6-carboxy-5,6,7,8-tetrahydropterin + triphosphate + acetaldehyde + 2 H(+) [RHEA:27966]
Member: 7-carboxy-7-deazaguanine synthase (EC 4.3.99.3). Genes: queE (IP91_00250, A0A562RKR1)
  6-carboxy-5,6,7,8-tetrahydropterin + H(+) = 7-carboxy-7-carbaguanine + NH4(+) [RHEA:27974]
Member: 7-cyano-7-deazaguanine synthase (EC 6.3.4.20). Genes: queC (IP91_04704, A0A562QWH1)
  7-carboxy-7-carbaguanine + NH4(+) + 2 ATP = 7-cyano-7-carbaguanine + 2 AMP + 2 diphosphate + 2 H(+) [RHEA:27982]
